Guanine degradation in Melaminivora alkalimesophila

Class: Purine metabolism. Proteins placed by automatic annotation (unreviewed entries).

Sub-pathway: xanthine from guanine
Step 1 of 1: guanine deaminase (EC 3.5.4.3). Genes: DFR36_101382 (A0A317RGB4)
  guanine + H2O + H(+) = xanthine + NH4(+) [RHEA:14665]
